Pathway: Phosphotransferase system (PTS) - Azotobacter chroococcum
KEGG pathway acx02060
Organism: Azotobacter chroococcum (Prokaryotes > Bacteria > other Gammaproteobacteria > Azotobacter)
Derived from the reference map by orthology, which does not show that the pathway is active here.
Class: Environmental Information Processing > Membrane transport

The phosphoenolpyruvate (PEP)-dependent phosphotransferase system (PTS) is a major mechanism used by bacteria for uptake of carbohydrates, particularly hexoses, hexitols, and disaccharides, where the source of energy is from PEP. The PTS consists of two general components, enzyme I (EI) and histidine phosphocarrier protein (HPr), and of membrane-bound sugar specific permeases (enzymes II). Each enzyme II (EII) complex consists of one or two hydrophobic integral membrane domains (domains C and D) and two hydrophilic domains (domains A and B). EII complexes may exist as distinct proteins or as a single multidomain protein. The PTS catalyzes the uptake of carbohydrates and their conversion into their respective phosphoesters during transport. There are four successive phosphoryl transfers in the PTS. Initial autophosphorylation of EI, using PEP as a substrate, is followed by transfer of the phosphoryl group from EI to HPr. EIIA catalyzes the self-phosphoryl transfer from HPr after which the phosphoryl group is transferred to histidine or cysteine residues of EIIB. The sugar is transported through the membrane-bound EIIC and is phosphorylated by the appropriate sugar-specific EIIB.

Interactions and regulation (reference wiring, genes placed by orthology):
  Key: -> activation, -| inhibition, => induced expression, =| repressed expression, --- binding, -+- dissociation, ..> indirect effect, -/- lost interaction, ... state change.
  fruB/ptsO -> fruA (phosphorylation)
  fruK is linked to beta-D-Fructose 1,6-bisphosphate (relation type not given)
  ptsP -> ptsO (phosphorylation)
  ptsO -> ptsN (phosphorylation)
  Nitrogen is linked to ptsN (relation type not given)

Genes:
  ptsO (Achr_29930): Phosphocarrier NPr protein [K02784, K08485]
  fruB (Achr_30310): fructose-specific multiphosphoryl transfer protein [K23993; EC 2.7.3.9, 2.7.1.202]
  fruA (Achr_30290): Fructose phosphotransferase system IIBC component [K02770; EC 2.7.1.202]
  fruK (Achr_30300): 1-phosphofructokinase [K00882; EC 2.7.1.56]
  ptsP (Achr_3860): Phosphoenolpyruvate-protein phosphotransferase PtsP [K08484; EC 2.7.3.9]
  ptsN (Achr_29910): PTS IIA-like nitrogen-regulatory protein [K02806; EC 2.7.1.-]

Compounds on the reference map, across all species:
Pyruvate; D-Glucose; Ascorbate; Phosphoenolpyruvate; Sucrose; D-Glucose 6-phosphate; D-Fructose; D-Galactose; N-Acetyl-D-glucosamine; D-Mannose; Cellobiose; Maltose; Lactose; D-Mannose 6-phosphate; D-Glucosamine; D-Glucosamine 6-phosphate; N-Acetyl-D-glucosamine 6-phosphate; Mannitol; D-Mannitol 1-phosphate; alpha,alpha'-Trehalose 6-phosphate; Nitrogen; D-Sorbitol; alpha,alpha-Trehalose; D-Fructose 1-phosphate; Sorbitol 6-phosphate; D-Galactose 6-phosphate; N-Acetyl-D-galactosamine; Salicin; Sorbose; Chitobiose; Galactitol; D-Glucoside; D-Galactosamine; N-Acetylmuramate; Sorbose 1-phosphate; Maltose 6'-phosphate; 2-Amino-2-deoxy-D-gluconate; 6-Phospho-beta-D-glucosyl-(1,4)-D-glucose; beta-D-Fructose 1,6-bisphosphate; Lactose 6'-phosphate; Arbutin; Arbutin 6-phosphate; Salicin 6-phosphate; Galactitol 1-phosphate; N-Acetyl-D-galactosamine 6-phosphate; D-Galactosamine 6-phosphate; 2-O-(alpha-D-Mannosyl)-D-glycerate; L-Ascorbate 6-phosphate; Fructoselysine; Fructoselysine 6-phosphate; Sucrose 6-phosphate; N-Acetylmuramic acid 6-phosphate; 2-O-(6-Phospho-alpha-mannosyl)-D-glycerate; D-Glucosaminate-6-phosphate; Glucoselysine; Glucoselysine-6-phosphate; N,N'-Diacetylchitobiose 6'-phosphate

Related pathways:
  Fructose and mannose metabolism
